S-adenosyl-L-methionine biosynthesis in Marinococcus halophilus

Class: Amino-acid biosynthesis. Proteins placed by automatic annotation (unreviewed entries).

Sub-pathway: S-adenosyl-L-methionine from L-methionine
Step 1 of 1: methionine adenosyltransferase (EC 2.5.1.6). Genes: metK (MHA01_24500, A0A510Y852)
  L-methionine + ATP + H2O = S-adenosyl-L-methionine + phosphate + diphosphate [RHEA:21080]
